Pantothenate and CoA biosynthesis - Coprinopsis cinerea (gray shag)
KEGG pathway cci00770
Organism: Coprinopsis cinerea (gray shag) (Eukaryotes > Fungi > Basidiomycetes > Agaricomycetes)
Derived from the reference map by orthology, which does not show that the pathway is active here.
Class: Metabolism > Metabolism of cofactors and vitamins

[Coenzyme A biosynthesis, pantothenate => CoA (module M00120, complete in this genome)]
1) Pantothenate => D-4'-Phosphopantothenate. ATP + Pantothenate <=> ADP + D-4'-Phosphopantothenate (R03018, EC 2.7.1.33). Catalysed by type II pantothenate kinase: CC1G_06625.
2) D-4'-Phosphopantothenate => (R)-4'-Phosphopantothenoyl-L-cysteine. ATP + D-4'-Phosphopantothenate + L-Cysteine <=> AMP + Diphosphate + (R)-4'-Phosphopantothenoyl-L-cysteine (R04230, EC 6.3.2.51). Catalysed by phosphopantothenate---cysteine ligase (ATP): CC1G_07662.
3) (R)-4'-Phosphopantothenoyl-L-cysteine => Pantetheine 4'-phosphate. (R)-4'-Phosphopantothenoyl-L-cysteine <=> Pantetheine 4'-phosphate + CO2 (R03269, EC 4.1.1.36). Catalysed by phosphopantothenoylcysteine decarboxylase: CC1G_14945.
4) Pantetheine 4'-phosphate <=> Dephospho-CoA. ATP + Pantetheine 4'-phosphate <=> Diphosphate + Dephospho-CoA (R03035, EC 2.7.7.3). Catalysed by pantetheine-phosphate adenylyltransferase: CC1G_01059.
5) Dephospho-CoA => CoA. ATP + Dephospho-CoA <=> ADP + CoA (R00130, EC 2.7.1.24). Catalysed by dephospho-CoA kinase: CC1G_06170.

[Pantothenate biosynthesis, valine/L-aspartate => pantothenate (module M00119, partly present)]
1) L-Valine <=> 3-Methyl-2-oxobutanoic acid. L-Valine + 2-Oxoglutarate <=> 3-Methyl-2-oxobutanoic acid + L-Glutamate (R01214, EC 2.6.1.42). Catalysed by branched-chain amino acid aminotransferase: CC1G_08649, CC1G_12167.
2) 3-Methyl-2-oxobutanoic acid => 2-Dehydropantoate. 5,10-Methylenetetrahydrofolate + 3-Methyl-2-oxobutanoic acid + H2O <=> Tetrahydrofolate + 2-Dehydropantoate (R01226, EC 2.1.2.11). Catalysed by 3-methyl-2-oxobutanoate hydroxymethyltransferase: CC1G_05398, CC1G_07135.
3) 2-Dehydropantoate <=> (R)-Pantoate. (R)-Pantoate + NADP+ <=> 2-Dehydropantoate + NADPH + H+ (R02472, EC 1.1.1.169). Catalysed by 2-dehydropantoate 2-reductase: CC1G_01861, CC1G_09845.
4) New starting compound: L-Aspartate => beta-Alanine. Reaction R00489. No gene is listed for this step.
5) (R)-Pantoate + beta-Alanine => Pantothenate. ATP + (R)-Pantoate + beta-Alanine <=> AMP + Diphosphate + Pantothenate (R02473, EC 6.3.2.1). Catalysed by pantoate--beta-alanine ligase: CC1G_00821.

[Further reactions]
3-Aminopropanal => beta-Alanine. 3-Aminopropanal + NAD+ + H2O <=> beta-Alanine + NADH + H+ (R00904, EC 1.2.1.3). Catalysed by aldehyde dehydrogenase (NAD+): CC1G_05987, CC1G_05826, CC1G_14615, CC1G_05802, CC1G_04119, CC1G_07703.
CoA + Apo-[acyl-carrier protein] => Acyl-carrier protein + Adenosine 3',5'-bisphosphate. CoA + Apo-[acyl-carrier protein] <=> Adenosine 3',5'-bisphosphate + Acyl-carrier protein (R01625, EC 2.7.8.-). Catalysed by 4'-phosphopantetheinyl transferase: CC1G_00093.
Pyruvate => (S)-2-Acetolactate. (S)-2-Acetolactate + CO2 <=> 2 Pyruvate (R00226, EC 2.2.1.6). Catalysed by acetolactate synthase I/II/III large subunit: CC1G_10573, CC1G_10577; acetolactate synthase I/III small subunit: CC1G_07393.
(S)-2-Acetolactate => (R)-2,3-Dihydroxy-3-methylbutanoate. (R)-2,3-Dihydroxy-3-methylbutanoate + NADP+ <=> (S)-2-Acetolactate + NADPH + H+ (R04439, EC 1.1.1.86). Catalysed by ketol-acid reductoisomerase: CC1G_06305.
(R)-2,3-Dihydroxy-3-methylbutanoate => 3-Methyl-2-oxobutanoic acid. (R)-2,3-Dihydroxy-3-methylbutanoate <=> 3-Methyl-2-oxobutanoic acid + H2O (R04441, EC 4.2.1.9). Catalysed by dihydroxy-acid dehydratase: CC1G_12638, CC1G_04981.
Pantetheine => Pantetheine 4'-phosphate. ATP + Pantetheine <=> ADP + Pantetheine 4'-phosphate (R02971, EC 2.7.1.33). Catalysed by type II pantothenate kinase: CC1G_06625.
N-((R)-Pantothenoyl)-L-cysteine => (R)-4'-Phosphopantothenoyl-L-cysteine. ATP + N-((R)-Pantothenoyl)-L-cysteine <=> ADP + (R)-4'-Phosphopantothenoyl-L-cysteine (R04391, EC 2.7.1.33). Catalysed by type II pantothenate kinase: CC1G_06625.

[Modules complete in this genome]
Valine/isoleucine biosynthesis, pyruvate => valine / 2-oxobutanoate => isoleucine (M00019)
Coenzyme A biosynthesis, pantothenate => CoA (M00120)
